# Carbon fixation pathways in prokaryotes - Bradyrhizobium guangzhouense
KEGG pathway bgz00720
Organism: Bradyrhizobium guangzhouense (Prokaryotes > Bacteria > Alphaproteobacteria > Bradyrhizobium)
The steps and any description are KEGG's general ones. This genome's genes are matched to them by orthology.
Only part of this genome's gene assignments is listed here.
Class: Metabolism > Energy metabolism

[Phosphate acetyltransferase-acetate kinase pathway, acetyl-CoA => acetate (module M00579, complete in this genome)]
1) Acetyl-CoA <=> Acetyl phosphate. Acetyl-CoA + Orthophosphate <=> CoA + Acetyl phosphate (R00230, EC 2.3.1.8). Catalysed by phosphate acetyltransferase: XH91_10160, XH91_19915.
2) Acetyl phosphate <=> Acetate. ATP + Acetate <=> ADP + Acetyl phosphate (R00315, EC 2.7.2.1). Catalysed by acetate kinase: XH91_10165, XH91_26425.

[Reductive citrate cycle (Arnon-Buchanan cycle) (module M00173, partly present)]
1) Acetyl-CoA => Pyruvate. 2 Reduced ferredoxin + Acetyl-CoA + CO2 + 2 H+ <=> 2 Oxidized ferredoxin + Pyruvate + CoA (R01196, EC 1.2.7.11). Catalysed by 2-oxoglutarate/2-oxoacid ferredoxin oxidoreductase subunit alpha: XH91_08395; 2-oxoglutarate/2-oxoacid ferredoxin oxidoreductase subunit beta: XH91_08390.
2) Pyruvate => Phosphoenolpyruvate. ATP + Pyruvate + H2O <=> AMP + Phosphoenolpyruvate + Orthophosphate (R00199, EC 2.7.9.2). Catalysed by pyruvate, water dikinase: XH91_10065. Alternatively: ATP + Pyruvate + Orthophosphate <=> AMP + Phosphoenolpyruvate + Diphosphate (R00206, EC 2.7.9.1). Catalysed by pyruvate, orthophosphate dikinase: XH91_26315, XH91_26435.
3) Phosphoenolpyruvate => Oxaloacetate. Orthophosphate + Oxaloacetate <=> H2O + Phosphoenolpyruvate + CO2 (R00345, EC 4.1.1.31). Catalysed by phosphoenolpyruvate carboxylase: XH91_24410.
4) Oxaloacetate => (S)-Malate. (S)-Malate + NAD+ <=> Oxaloacetate + NADH + H+ (R00342, EC 1.1.1.37). Catalysed by malate dehydrogenase: mdh (XH91_02315).
5) (S)-Malate <=> Fumarate. (S)-Malate <=> Fumarate + H2O (R01082, EC 4.2.1.2). Catalysed by fumarate hydratase, class I: XH91_12480; fumarate hydratase, class II: fumC (XH91_09525).
6) Fumarate <=> Succinate. Quinone + Succinate <=> Hydroquinone + Fumarate (R02164, EC 1.3.5.1). Catalysed by succinate dehydrogenase flavoprotein subunit: XH91_01985; succinate dehydrogenase iron-sulfur subunit: XH91_01980; succinate dehydrogenase cytochrome b subunit: sdhC (XH91_01995); succinate dehydrogenase membrane anchor subunit: sdhD (XH91_01990).
7) Succinate => Succinyl-CoA. ATP + Succinate + CoA <=> ADP + Orthophosphate + Succinyl-CoA (R00405, EC 6.2.1.5). Catalysed by succinyl-CoA synthetase alpha subunit: XH91_02330; succinyl-CoA synthetase beta subunit: XH91_02320.
8) Succinyl-CoA => 2-Oxoglutarate. 2 Reduced ferredoxin + Succinyl-CoA + CO2 + 2 H+ <=> 2 Oxidized ferredoxin + 2-Oxoglutarate + CoA (R01197, EC 1.2.7.11, 1.2.7.3). Catalysed by 2-oxoglutarate/2-oxoacid ferredoxin oxidoreductase subunit alpha: XH91_08395; 2-oxoglutarate/2-oxoacid ferredoxin oxidoreductase subunit beta: XH91_08390.
9) 2-Oxoglutarate => Isocitrate. Isocitrate + NADP+ <=> 2-Oxoglutarate + CO2 + NADPH + H+ (R00267, EC 1.1.1.42). Catalysed by isocitrate dehydrogenase: XH91_12725.
10) Isocitrate => cis-Aconitate. Isocitrate <=> cis-Aconitate + H2O (R01900, EC 4.2.1.3). Catalysed by aconitate hydratase: acnA (XH91_02250).
11) cis-Aconitate => Citrate. Citrate <=> cis-Aconitate + H2O (R01325, EC 4.2.1.3). Catalysed by aconitate hydratase: acnA.
12) Citrate => (3S)-Citryl-CoA. Reaction R01322.
13) (3S)-Citryl-CoA => Oxaloacetate + Acetyl-CoA. Reaction R00354.

[Further reactions]
  Acetyl-CoA => Malonyl-CoA. ATP + Acetyl-CoA + HCO3- <=> ADP + Orthophosphate + Malonyl-CoA (R00742, EC 6.4.1.2). Catalysed by acetyl-CoA carboxylase, biotin carboxylase subunit: accC (XH91_19475), XH91_34310, accC (XH91_37675); acetyl-CoA carboxylase carboxyl transferase subunit alpha: XH91_03875; acetyl-CoA carboxylase carboxyl transferase subunit beta: XH91_00450; acetyl-CoA carboxylase biotin carboxyl carrier protein: XH91_34320, XH91_34335.
  (S)-Methylmalonyl-CoA => (R)-Methylmalonyl-CoA. (R)-Methylmalonyl-CoA <=> (S)-Methylmalonyl-CoA (R02765, EC 5.1.99.1). Catalysed by methylmalonyl-CoA/ethylmalonyl-CoA epimerase: mce (XH91_16425).
  (R)-Methylmalonyl-CoA <=> Succinyl-CoA (R00833, EC 5.4.99.2). Catalysed by methylmalonyl-CoA mutase: XH91_23890, XH91_23900.
  3-Methylfumaryl-CoA => (3S)-Citramalyl-CoA. 3-Methylfumaryl-CoA + H2O <=> (3S)-Citramalyl-CoA (R09282, EC 4.2.1.153). Catalysed by 3-methylfumaryl-CoA hydratase: XH91_28930, XH91_34300.
  Acetoacetyl-CoA => Acetyl-CoA. 2 Acetyl-CoA <=> CoA + Acetoacetyl-CoA (R00238, EC 2.3.1.16, 2.3.1.9). Catalysed by acetyl-CoA C-acetyltransferase: XH91_03680, XH91_05860, XH91_10610, XH91_14840, XH91_20865, XH91_20940, XH91_24510, XH91_26955, XH91_29645, XH91_31235, XH91_32505.
  10-Formyltetrahydrofolate => 5,10-Methenyltetrahydrofolate. 5,10-Methenyltetrahydrofolate + H2O <=> 10-Formyltetrahydrofolate + H+ (R01655, EC 3.5.4.9). Catalysed by methylenetetrahydrofolate dehydrogenase (NADP+) / methenyltetrahydrofolate cyclohydrolase: XH91_01840.
  5,10-Methenyltetrahydrofolate => 5,10-Methylenetetrahydrofolate. 5,10-Methylenetetrahydrofolate + NADP+ <=> 5,10-Methenyltetrahydrofolate + NADPH (R01220, EC 1.5.1.5). Catalysed by methylenetetrahydrofolate dehydrogenase (NADP+) / methenyltetrahydrofolate cyclohydrolase: XH91_01840.
  5,10-Methylenetetrahydrofolate => 5-Methyltetrahydrofolate. 5-Methyltetrahydrofolate + NAD+ <=> 5,10-Methylenetetrahydrofolate + NADH + H+ (R07168, EC 1.5.1.54). Catalysed by methylenetetrahydrofolate reductase (NADH): metF (XH91_05925).
  Acetate => Acetyl-CoA. ATP + Acetate + CoA <=> AMP + Diphosphate + Acetyl-CoA (R00235, EC 6.2.1.1). Catalysed by acetyl-CoA synthetase: acs (XH91_01580), XH91_20815, XH91_29420.

[Modules complete in this genome]
  Phosphate acetyltransferase-acetate kinase pathway, acetyl-CoA => acetate (M00579)
